AGORA2 Mediterraneibacter massiliensis DSM 100837: Starch and sucrose metabolism
Organism: Mediterraneibacter massiliensis DSM 100837
15 reactions and 6 genes.
Reactions are grouped by the subsystem they have in other AGORA2 strains.

reaction | equation | compartment | EC | gene rule | PMID
beta-fructofuranosidase | H2O + Sucrose 6-phosphate => D-Fructose + D-Glucose 6-phosphate | cytoplasm | 3.2.1.26 | - | -
glycogen synthase (ADPGlc) | ADP alpha-D-glucoside(2-) => ADP + Glycogen + H+ | cytoplasm | 2.4.1.21 | BN3282_RS12795 | -
glycogen phosphorylase | Glycogen + phosphate => D-Glucose 1-phosphate | cytoplasm | - | BN3282_RS02280 or BN3282_RS04365 | -
Maltodextrin phosphorylase (maltopentaose) | maltopentaose + phosphate <=> D-Glucose 1-phosphate + Maltotetraose | cytoplasm | 2.4.1.1 | BN3282_RS02280 or BN3282_RS04365 | -
Maltodextrin phosphorylase (maltohexaose) | Maltohexaose + phosphate <=> D-Glucose 1-phosphate + maltopentaose | cytoplasm | 2.4.1.1 | BN3282_RS04365 or BN3282_RS02280 | -
Amylomaltase (maltopentaose) | Maltose + maltopentaose => D-glucose + Maltohexaose | cytoplasm | 2.4.1.25 | BN3282_RS02275 | -
Maltose phosphorylase | Maltose + phosphate <=> beta D-Glucose 1-phosphate + D-glucose | cytoplasm | 2.4.1.8 | BN3282_RS04365 or BN3282_RS02280 or BN3282_RS07470 | -
alpha,alpha-Trehalose:orthophosphate beta-D-glucosyltransferase | phosphate + Trehalose <=> beta D-Glucose 1-phosphate + D-glucose | cytoplasm | 2.4.1.64 | BN3282_RS07470 and BN3282_RS07470 | -
Amylomaltase (maltohexaose) | Maltose + Maltohexaose => D-glucose + maltoheptaose | cytoplasm | 2.4.1.25 | BN3282_RS02275 | -
Amylomaltase (maltotetraose) | Maltose + Maltotetraose => D-glucose + maltopentaose | cytoplasm | 2.4.1.25 | BN3282_RS02275 | -
maltodextrin phosphorylase | Maltotetraose + phosphate => D-Glucose 1-phosphate + maltotriose | cytoplasm | - | BN3282_RS02280 or BN3282_RS04365 | -
Amylomaltase (maltotriose) | Maltose + maltotriose => D-glucose + Maltotetraose | cytoplasm | 2.4.1.25 | BN3282_RS02275 | -
maltose-6-phosphate hydrolase | H2O + Maltose 6-phosphate => D-Glucose 6-phosphate + D-glucose | cytoplasm | 3.2.1.122 | - | -
maltose O-acetyltransferase | Acetyl-CoA + Maltose <=> Acetyl-maltose + CoA | cytoplasm | 2.3.1.79 | BN3282_RS13165 | -
trehalose-6-phosphate hydrolase | H2O + alpha,alpha-Trehalose 6-phosphate => D-Glucose 6-phosphate + D-glucose | cytoplasm | 3.2.1.93 | - | -

Genes: BN3282_RS02275, BN3282_RS02280, BN3282_RS04365, BN3282_RS12795, BN3282_RS13165, BN3282_RS07470